Phenylalanine metabolism - Methylococcus geothermalis
KEGG pathway metu00360
Organism: Methylococcus geothermalis (Prokaryotes > Bacteria > other Gammaproteobacteria > Methylococcus)
The steps and any description are KEGG's general ones. This genome's genes are matched to them by orthology.
Class: Metabolism > Amino acid metabolism

[Reactions]
  trans-Cinnamate => cis-3-(3-Carboxyethenyl)-3,5-cyclohexadiene-1,2-diol. trans-Cinnamate + Oxygen + NADH + H+ <=> cis-3-(3-Carboxyethenyl)-3,5-cyclohexadiene-1,2-diol + NAD+ (R06783, EC 1.14.12.19). Catalysed by 3-phenylpropionate/trans-cinnamate dioxygenase ferredoxin reductase component: GNH96_00485; 3-phenylpropionate/trans-cinnamate dioxygenase ferredoxin component: GNH96_08610.
  Phenylpropanoate => cis-3-(Carboxy-ethyl)-3,5-cyclo-hexadiene-1,2-diol. Phenylpropanoate + Oxygen + NADH + H+ <=> cis-3-(Carboxy-ethyl)-3,5-cyclo-hexadiene-1,2-diol + NAD+ (R06782, EC 1.14.12.19). Catalysed by 3-phenylpropionate/trans-cinnamate dioxygenase ferredoxin reductase component: GNH96_00485; 3-phenylpropionate/trans-cinnamate dioxygenase ferredoxin component: GNH96_08610.
  Phenylpyruvate <=> L-Phenylalanine. L-Phenylalanine + 2-Oxoglutarate <=> Phenylpyruvate + L-Glutamate (R00694, EC 2.6.1.1, 2.6.1.9). Catalysed by aspartate aminotransferase: GNH96_06370; histidinol-phosphate aminotransferase: GNH96_10595, GNH96_12435.
  Phenylpyruvate <=> 2-Hydroxy-3-phenylpropenoate (R01378, EC 5.3.2.1). Catalysed by phenylpyruvate tautomerase: GNH96_00580.
  D-Phenylalanine <=> Phenylpyruvate. D-Phenylalanine + 2-Oxoglutarate <=> Phenylpyruvate + D-Glutamate (R01582, EC 2.6.1.21). Catalysed by D-alanine transaminase: GNH96_02855.
  2-Phenylacetamide => Phenylacetic acid. 2-Phenylacetamide + H2O <=> Phenylacetic acid + Ammonia (R02540, EC 3.5.1.4). Catalysed by amidase: GNH96_08445.

[Compounds on the reference map, across all species]
Pyruvate; Acetyl-CoA; Succinate; L-Phenylalanine; L-Tyrosine; Acetaldehyde; Succinyl-CoA; Fumarate; Phenylpyruvate; trans-Cinnamate; Benzoyl-CoA; Phenylacetyl-CoA; 2-Hydroxy-2,4-pentadienoate; Phenylacetaldehyde; 4-Hydroxyphenylacetate; 3-(2-Hydroxyphenyl)propanoate; trans-2-Hydroxycinnamate; alpha-Oxo-benzeneacetic acid; 3-Oxoadipyl-CoA; D-Phenylalanine; 2-Phenylacetamide; 2-Hydroxy-3-phenylpropenoate; N-Acetyl-L-phenylalanine; 4-Hydroxy-2-oxopentanoate; 3-(2,3-Dihydroxyphenyl)propanoate; Phenylacetylglutamine; 2-Hydroxy-6-oxonona-2,4-diene-1,9-dioate; Phenethylamine; 3-Hydroxyphenylacetate; Phenylacetylglycine; Phenyllactate; Phenylpropanoate; 2-Hydroxyphenylacetate; Phenylethyl alcohol; 2,6-Dihydroxyphenylacetate; Phenylacetic acid; 3-(3-Hydroxyphenyl)propanoic acid; cis-3-(Carboxy-ethyl)-3,5-cyclo-hexadiene-1,2-diol; trans-3-Hydroxycinnamate; cis-3-(3-Carboxyethenyl)-3,5-cyclohexadiene-1,2-diol; trans-2,3-Dihydroxycinnamate; 2-Hydroxy-6-ketononatrienedioate; 5-Carboxy-2-pentenoyl-CoA; (3S)-3-Hydroxyadipyl-CoA; Phenylglyoxylyl-CoA; 3-Oxo-5,6-dehydrosuberyl-CoA; 3-Oxo-5,6-dehydrosuberyl-CoA semialdehyde; 2-Oxepin-2(3H)-ylideneacetyl-CoA; 2-(1,2-Epoxy-1,2-dihydrophenyl)acetyl-CoA

[Related pathways]
  Glycolysis / Gluconeogenesis; Citrate cycle (TCA cycle); Tyrosine metabolism; Benzoate degradation; Phenylalanine, tyrosine and tryptophan biosynthesis; Styrene degradation
